Teichoic acid biosynthesis - Flexistipes sinusarabici
KEGG pathway fsi00552
Organism: Flexistipes sinusarabici (Prokaryotes > Bacteria > Deferribacterota > Flexistipes)
Projected from a reference pathway through KEGG orthologs, so not all of it need apply to this organism.
Only part of this genome's gene assignments is listed here.
Class: Metabolism > Glycan biosynthesis and metabolism

Teichoic acids (TAs) are a class of cell surface glycopolymers found in the cell wall of Gram-positive bacteria. They are anionic polymers consisting of glycerol phosphate (GroP) or ribitol phosphate (RboP) repeat units linked by phosphodiester bonds. There are two types of teichoic acids: wall teichoic acid (WTA), which is attached to peptidoglycan by a disaccharide linkage unit, and lipoteichoic acid (LTA), which is attached to the plasma membrane by the Glc-DAG anchor. The repat units of both WTA and LTA may further be modified by glycosyl residues and/or D-alanine esters, generating structural variations.

Reactions
* di-trans,poly-cis-Undecaprenyl diphosphate => di-trans,poly-cis-Undecaprenyl phosphate. di-trans,poly-cis-Undecaprenyl diphosphate + H2O <=> di-trans,poly-cis-Undecaprenyl phosphate + Orthophosphate (R05627, EC 3.6.1.27). Catalysed by undecaprenyl-diphosphatase: Flexsi_2301.
